A KEGG organism pathway
Organism: Dyella caseinilytica (Prokaryotes > Bacteria > other Gammaproteobacteria > Dyella)
The steps and any description are KEGG's general ones. This genome's genes are matched to them by orthology.

Reactions
- Benzoyl phosphate => Benzoate. Benzoyl phosphate + H2O <=> Benzoate + Orthophosphate (R01421, EC 3.6.1.7). Catalysed by acylphosphatase: ISN74_14600.
- Benzamide => Benzoate. Benzamide + H2O <=> Benzoate + Ammonia (R05590, EC 3.5.1.4). Catalysed by amidase: ISN74_14295.

This pathway is Aminobenzoate degradation - Dyella caseinilytica.
KEGG pathway dcs00627
Class: Metabolism > Xenobiotics biodegradation and metabolism
